# pgfb
Organism: Danio rerio

Receptors in cell-cell communication lists:
- flt1: listed by CellChatDB; VEGF signalling; secreted signaling; KEGG: mmu04370; PMID 16633338